Organism: Crucibulum laeve. Proteins placed by automatic annotation (unreviewed entries).

Sub-pathway: lanosterol from farnesyl diphosphate
Step 1 of 3: squalene synthase (EC 2.5.1.21). Genes: BDQ12DRAFT_667098 (A0A5C3LWG3)
  2 (2E,6E)-farnesyl diphosphate + NADPH + H(+) = squalene + 2 diphosphate + NADP(+) [RHEA:32295]
  2 (2E,6E)-farnesyl diphosphate + NADH + H(+) = squalene + 2 diphosphate + NAD(+) [RHEA:32299]
Step 2 of 3: squalene monooxygenase (EC 1.14.14.17). Genes: BDQ12DRAFT_685365 (A0A5C3LWE5)
  squalene + reduced [NADPH--hemoprotein reductase] + O2 = (S)-2,3-epoxysqualene + oxidized [NADPH--hemoprotein reductase] + H2O + H(+) [RHEA:25282]

Pathway: lanosterol biosynthesis (terpene metabolism) in Crucibulum laeve.
